Organism: Strongyloides ratti. Proteins placed by automatic annotation (unreviewed entries).

Sub-pathway: UDP-alpha-D-xylose from UDP-alpha-D-glucuronate
Step 1 of 1: UDP-glucuronate decarboxylase (EC 4.1.1.35). Genes: SRAE_X000106500 (A0A090KPM0)
  UDP-alpha-D-glucuronate + H(+) = UDP-alpha-D-xylose + CO2 [RHEA:23916]

Pathway: UDP-alpha-D-xylose biosynthesis (nucleotide-sugar biosynthesis) in Strongyloides ratti.
